AGORA2 Campylobacter curvus DSM 6644: Beta-alanine metabolism
Organism: Campylobacter curvus DSM 6644
6 reactions and 7 genes.

1. 2,3-diaminopropanoate ammonia-lyase (23DAPAL)
   2,3-diaminopropionate + Water ⇌ 2 Ammonium + Pyruvate  (cytosol)
   Genes: ilvA [WP_018135858.1]

2. Aminobutyraldehyde Dehydrogenase (ABUTD), EC 1.2.1.-, 1.2.1.19, 1.2.1.3
   4-Aminobutanal + Water + Nicotinamide adenine dinucleotide → 4-Aminobutanoate + 2 proton + Nicotinamide adenine dinucleotide - reduced  (cytosol)
   Genes: CCVT_RS04310 [WP_018135875.1] or (C514_RS0101790 or CCVT_RS07255 [WP_018136143.1])

3. 4-Aminobutyraldehyde:nad[c]+ oxidoreductase (ABUTR), EC 1.2.1.3
   4-Aminobutanal + Water + Nicotinamide adenine dinucleotide phosphate ⇌ 4-Aminobutanoate + 2 proton + Nicotinamide adenine dinucleotide phosphate - reduced  (cytosol)
   Genes: CCVT_RS04310 [WP_018135875.1]

4. Aspartate 1-Decarboxylase (ASP1DC), EC 4.1.1.11, 4.1.1.15
   L-aspartate + proton → beta-alanine + Carbon dioxide  (cytosol)
   Genes: 1121268.3.1490.peg

5. beta-Alanyl-CoA cmmonia-lyase (BACOAAL)
   beta-Alanyl-CoA ⇌ proton + Ammonium + acryloyl-CoA(4-)  (cytosol)
   Genes: C514_RS0105935 or argH [WP_018136835.1]

6. Beta-Aminopropion Aldehyde:NAD+ Oxidoreductase (BAMPPALDOX)
   beta-Aminopropion aldehyde + Water + Nicotinamide adenine dinucleotide → beta-alanine + 2 proton + Nicotinamide adenine dinucleotide - reduced  (cytosol)
   Genes: CCVT_RS04310 [WP_018135875.1]

Genes: ilvA, CCVT_RS04310, C514_RS0101790, CCVT_RS07255, 1121268.3.1490.peg, C514_RS0105935, argH